TRNA-queuosine biosynthesis in Thalassovita mangrovi

Class: tRNA modification. Proteins placed by automatic annotation (unreviewed entries).

Member: preQ1 synthase (EC 1.7.1.13). Genes: queF (GR167_00005, A0A6L8LKM1)
  7-aminomethyl-7-carbaguanine + 2 NADP(+) = 7-cyano-7-carbaguanine + 2 NADPH + 3 H(+) [RHEA:13409]
Member: tRNA-guanosine(34) preQ1 transglycosylase (EC 2.4.2.29). Genes: tgt (GR167_10595, A0A6L8LIA0)
  7-aminomethyl-7-carbaguanine + guanosine(34) in tRNA = 7-aminomethyl-7-carbaguanosine(34) in tRNA + guanine [RHEA:24104]
Member: S-adenosylmethionine:tRNA ribosyltransferase-isomerase (EC 2.4.99.17). Genes: queA (GR167_02275, A0A6L8LE57)
  7-aminomethyl-7-carbaguanosine(34) in tRNA + S-adenosyl-L-methionine = epoxyqueuosine(34) in tRNA + adenine + L-methionine + 2 H(+) [RHEA:32155]
Member: epoxyqueuosine reductase (EC 1.17.99.6). Genes: queG (GR167_08045, A0A6L8LHK3)
  epoxyqueuosine(34) in tRNA + AH2 = queuosine(34) in tRNA + A + H2O [RHEA:32159]
